Amino acid metabolism > biosynthesis > aspartate family > asparagine > asparagine aminotransaminase
Tarenaya hassleriana, MapMan bin assignment (PLAZA 5.0)

Identifier: 4.1.2.1.3
Parent bin: Amino acid metabolism > biosynthesis > aspartate family > asparagine

Genes assigned to this bin (1):
- THA.LOC104826484
